Cell cycle organisation > mitosis and meiosis > meiotic recombination > meiotic double strand break processing > MRE11-RAD50-NBS1 (MRN) complex
Physcomitrium patens, MapMan bin assignment (PLAZA 5.0)

Identifier: 13.3.5.3.1
Parent bin: Cell cycle organisation > mitosis and meiosis > meiotic recombination > meiotic double strand break processing
Child terms with annotated genes: Cell cycle organisation > mitosis and meiosis > meiotic recombination > meiotic double strand break processing > MRE11-RAD50-NBS1 (MRN) complex > component MRE11 (1); Cell cycle organisation > mitosis and meiosis > meiotic recombination > meiotic double strand break processing > MRE11-RAD50-NBS1 (MRN) complex > component RAD50 (1); Cell cycle organisation > mitosis and meiosis > meiotic recombination > meiotic double strand break processing > MRE11-RAD50-NBS1 (MRN) complex > component NBS1 (1)

Cell cycle organisation > mitosis and meiosis > meiotic recombination > meiotic double strand break processing > MRE11-RAD50-NBS1 (MRN) complex > component MRE11 (1):
- LOC112276684 (double-strand break repair protein MRE11)

Cell cycle organisation > mitosis and meiosis > meiotic recombination > meiotic double strand break processing > MRE11-RAD50-NBS1 (MRN) complex > component RAD50 (1):
LOC112287857

Cell cycle organisation > mitosis and meiosis > meiotic recombination > meiotic double strand break processing > MRE11-RAD50-NBS1 (MRN) complex > component NBS1 (1):
- LOC112280795 (nibrin homolog)
